# Exopolysaccharide biosynthesis - Lichenicola cladoniae
KEGG pathway lck00543
Organism: Lichenicola cladoniae (Prokaryotes > Bacteria > Alphaproteobacteria > Lichenicola)
Derived from the reference map by orthology, which does not show that the pathway is active here.
Class: Metabolism > Glycan biosynthesis and metabolism

Extracellular polysaccharides or exopolysaccharides (EPS) are diverse macromolecules synthesized by microorganisms and secreted into the surrounding environment. Major parts of biofilms for bacterial communities are formed by exopolysaccharides, such as colonic acid, alginate, Psl polysaccharide, poly-N-acetyl-glucosamine and vibrio polysaccharide. Other examples of EPSs include amylovoran and stewartan in plant-pathogenic bacteria, as well as industrially used xanthan.

Genes
HN018_19165: MBOAT family protein [K19294]
HN018_00665: exopolysaccharide biosynthesis polyprenyl glycosylphosphotransferase [K20997]
cysE (HN018_02990): serine O-acetyltransferase [K00640; EC 2.3.1.30]
HN018_13590: exopolysaccharide biosynthesis polyprenyl glycosylphosphotransferase [K25887; EC 2.7.8.31]
HN018_13585: WecB/TagA/CpsF family glycosyltransferase [K25888; EC 2.4.1.-]
HN018_13620: glycosyltransferase [K25889]
HN018_13615: glycosyltransferase family 2 protein [K25890]
HN018_00335: glycosyltransferase [K25891]
HN018_16515: acyltransferase [K25892]
HN018_13575: glycosyltransferase family 4 protein [K13657; EC 2.4.1.252]
HN018_00625: glycosyltransferase family 2 protein [K16557; EC 2.4.-.-]
HN018_00620: hypothetical protein [K16558; EC 2.-.-.-]
